Protein neddylation in Brenthis ino

Class: Protein modification. Proteins placed by automatic annotation (unreviewed entries).

Other members. Genes: BINO364_LOCUS10899 (A0A8J9USX5), BINO364_LOCUS12416 (A0A8J9YDR9)
